One subsystem of 16bestgem Ectocarpus crouaniorum 2c MALE, a genome-scale metabolic model of Ectocarpus crouaniorum: 8 reactions and 23 genes.

- N-acetyl-L-ornithine + 2-oxoglutarate ⇌ L-glutamate + N-acetyl-L-glutamate 5-semialdehyde in the cytosol. N2-Acetyl-L-ornithine:2-oxoglutarate aminotransferase, encoded by (E_crouaniorum_2c_M_contig9_17655_1) or (E_crouaniorum_2c_M_contig19_4653_1).
- N-acetyl-L-glutamate 5-semialdehyde + NADP+ + phosphate ⇌ H+ + N-acetylglutamyl-phosphate + NADPH in the cytosol. N-Acetyl-L-glutamate-5-semialdehyde:NADP+ 5-oxidoreductase, encoded by (E_crouaniorum_2c_M_contig45_13105_1) or (E_crouaniorum_2c_M_contig19_4631_1) or (E_crouaniorum_2c_M_contig60_15784_1) or (E_crouaniorum_2c_M_contig36_10904_1).
- N-acetyl-L-glutamate + ATP ⇌ N-acetylglutamyl-phosphate + ADP in the cytosol. ATP:N-acetyl-L-glutamate 5-phosphotransferase, encoded by (E_crouaniorum_2c_M_contig19_4631_1) or (E_crouaniorum_2c_M_contig45_13105_1) or (E_crouaniorum_2c_M_contig25_7493_1).
- L-glutamate + acetyl-CoA ⇌ H+ + N-acetyl-L-glutamate + CoA in the cytosol. Acetyl-CoA:L-glutamate N-acetyltransferase, encoded by (E_crouaniorum_2c_M_contig9_17618_1) or (E_crouaniorum_2c_M_contig16_3529_1) or (E_crouaniorum_2c_M_contig11_1577_1) or (E_crouaniorum_2c_M_contig17_3835_1) or (E_crouaniorum_2c_M_contig18_4500_1 and E_crouaniorum_2c_M_contig11_1577_1) or (E_crouaniorum_2c_M_contig19_4631_1) or (E_crouaniorum_2c_M_contig18_4500_1).
- 2 ATP + L-glutamine + hydrogencarbonate + H2O → L-glutamate + carbamoyl phosphate + 2 ADP + phosphate + 2 H+ in the cytosol. Carbon-dioxide:L-glutamine amido-ligase (ADP-forming,, encoded by (E_crouaniorum_2c_M_contig4_11629_1) or (E_crouaniorum_2c_M_contig22_6611_1) or (E_crouaniorum_2c_M_contig3_9265_1) or (E_crouaniorum_2c_M_contig47_13425_1) or (E_crouaniorum_2c_M_contig14_2940_1) or (E_crouaniorum_2c_M_contig18_4084_1).
- H2O + N-acetyl-L-citrulline → L-citrulline + acetate in the cytosol. N-acetyl-L-citrulline amidohydrolase, encoded by (E_crouaniorum_2c_M_contig1_20_1) or (E_crouaniorum_2c_M_contig6_15649_1).
- L-aspartate + L-citrulline + ATP → H+ + L-arginino-succinate + diphosphate + AMP in the cytosol. L-Citrulline:L-aspartate ligase (AMP-forming), encoded by E_crouaniorum_2c_M_contig42_12540_1.
- L-arginino-succinate ⇌ L-arginine + fumarate in the cytosol. N-(L-Argininosuccinate) arginie-lyase, encoded by (E_crouaniorum_2c_M_contig1_593_1) or (E_crouaniorum_2c_M_contig8_16869_1).

Subsystem: L-arginine biosynthesis III (via N-acetyl-L-citrulline)